L-proline degradation into L-glutamate in Mesorhizobium neociceri

Class: Amino-acid degradation. Proteins placed by automatic annotation (unreviewed entries).

Sub-pathway: L-glutamate from L-proline
Step 2 of 2: L-glutamate gamma-semialdehyde dehydrogenase (EC 1.2.1.88); proline dehydrogenase (EC 1.5.5.2). Genes: putA (H0241_03545, A0A838AZR0)
  L-glutamate 5-semialdehyde + NAD(+) + H2O = L-glutamate + NADH + 2 H(+) [RHEA:30235]
  L-proline + a quinone = (S)-1-pyrroline-5-carboxylate + a quinol + H(+) [RHEA:23784]
